Medtr8g100050 targets
Medicago truncatula, PlantRegMap

Method: promoter motif matches that lie in conserved elements or pass the FunTFBS conservation filter

Targets with a functional binding site (FunTFBS) (8):
Medtr0086s0110, Medtr1g036410, Medtr1g105290, Medtr2g039645, Medtr5g013550, Medtr5g016320, Medtr5g086310, Medtr7g083590

Targets with a motif in a conserved element (81):
Medtr6g018620, Medtr2g023120, Medtr4g133928, Medtr8g091470, Medtr5g035150, Medtr0511s0010, Medtr1g102335, Medtr1g058280, Medtr1g077250, Medtr2g019190, Medtr5g020510, Medtr2g020470, Medtr8g007595, Medtr7g102120, Medtr3g117500, Medtr6g086280, Medtr6g024145, Medtr5g015210, Medtr4g025410, Medtr2g033835, Medtr4g082860, Medtr3g113850, Medtr3g071540, Medtr8g471120, Medtr1g106065,
Medtr3g462750, Medtr3g102040, Medtr7g109230, Medtr3g095190, Medtr4g048320, Medtr7g011440, Medtr8g089730, Medtr7g109740, Medtr6g033000, Medtr7g117695, Medtr5g067010, Medtr4g028580, Medtr8g092580, Medtr3g102120, Medtr4g013220, Medtr3g108360, Medtr8g009950, Medtr1g115230, Medtr3g105090, Medtr2g015330, Medtr7g089560, Medtr7g013600, Medtr8g107300, Medtr3g434780, Medtr4g056480,
Medtr4g061270, Medtr4g113360, Medtr2g081250, Medtr1g102430, Medtr4g080083, Medtr3g084270, Medtr4g084280, Medtr6g032830, Medtr4g074660, Medtr7g095280, Medtr1g009770, Medtr5g088430, Medtr2g023110, Medtr3g071300, Medtr6g007713, Medtr3g467040, Medtr1g088735, Medtr1g095450, Medtr7g085410, Medtr3g113030, Medtr4g124900, Medtr1g077240, Medtr1g063170, Medtr1g070435, Medtr8g468990,
Medtr1g040965, Medtr4g123670, Medtr7g056360, Medtr5g053250, Medtr7g102070, Medtr5g097170
